AGORA2 Ruminococcus flavefaciens FD 1: Nucleotide salvage pathway
Organism: Ruminococcus flavefaciens FD 1
4 reactions and 4 genes.

1. Adenine Phosphoribosyltransferase (ADPT), EC 2.4.2.7, 2.4.2.8
   Adenine + 5-Phospho-alpha-D-ribose 1-diphosphate → AMP + Diphosphate  (cytosol)
   Genes: g.2724.peg.1081
   Rhea 16612; KEGG R00190; MetaNetX MNXR95482

2. Guanine Phosphoribosyltransferase (GUAPRT), EC 2.4.2.22, 2.4.2.7, 2.4.2.8
   Guanine + 5-Phospho-alpha-D-ribose 1-diphosphate → GMP + Diphosphate  (cytosol)
   Genes: g.2724.peg.405
   Rhea 25427; KEGG R01229; MetaNetX MNXR100409

3. Hypoxanthine Phosphoribosyltransferase (Hypoxanthine) (HXPRT), EC 2.4.2.8
   Hypoxanthine + 5-Phospho-alpha-D-ribose 1-diphosphate → IMP + Diphosphate  (cytosol)
   Genes: g.2724.peg.405
   Rhea 17976; KEGG R01132; MetaNetX MNXR100752

4. uracil phosphoribosyltransferase (UPPRT), EC 2.4.2.9
   5-Phospho-alpha-D-ribose 1-diphosphate + uracil → Diphosphate + UMP  (cytosol)
   Genes: (g.2724.peg.3873) and (g.2724.peg.3873 or g.2724.peg.2369)
   KEGG R00966; MetaNetX MNXR105142